Response to salinity

Organism: Chlamydomonas reinhardtii
Source: Plant Reactome R-CRE-9638808

Inferred computationally, by protein orthology, from the curated rice pathway; names of forms and residue numbers follow that pathway's proteins.

Parent pathway: Responses to stimuli: abiotic stimuli and stresses
Contains the pathways:
- Abscisic acid (ABA) mediated signaling
- TF network involved in salinity response

Members (sub-pathways included) (4): CHLRE_02g141250v5, CHLRE_08g385050v5, CHLRE_10g466350v5, CHLRE_17g745447v5